# Tryptophan metabolism - Catalinimonas niigatensis
KEGG pathway cnq00380
Organism: Catalinimonas niigatensis (Prokaryotes > Bacteria > Bacteroidota > Catalinimonas)
The steps and any description are KEGG's general ones. This genome's genes are matched to them by orthology.
Only part of this genome's gene assignments is listed here.
Class: Metabolism > Amino acid metabolism

[Reactions]
3-Hydroxy-L-kynurenine => 3-Hydroxyanthranilate. 3-Hydroxy-L-kynurenine + H2O <=> 3-Hydroxyanthranilate + L-Alanine (R02668, EC 3.7.1.3). Catalysed by kynureninase: kynU (PZB72_13860).
3-Hydroxyanthranilate => Cinnavalininate. 2 3-Hydroxyanthranilate + 4 Oxygen <=> Cinnavalininate + 2 Superoxide + 2 Hydrogen peroxide + 2 H+ (R02670, EC 1.11.1.21). Catalysed by catalase-peroxidase: katG (PZB72_13705).
L-Formylkynurenine => Formylanthranilate. L-Formylkynurenine + H2O <=> Formylanthranilate + L-Alanine (R03936, EC 3.7.1.3). Catalysed by kynureninase: kynU.
L-Kynurenine => Anthranilate. L-Kynurenine + H2O <=> Anthranilate + L-Alanine (R00987, EC 3.7.1.3). Catalysed by kynureninase: kynU.
2-Oxoadipate => Glutaryl-CoA. 2-Oxoadipate + CoA + NAD+ <=> Glutaryl-CoA + CO2 + NADH + H+ (R01933, EC 1.2.1.-). Catalysed by dihydrolipoyl dehydrogenase: lpdA (PZB72_01545), lpdA (PZB72_15500), lpdA (PZB72_17310).
